Abscisic acid homeostasis

Organism: Digitaria exilis
Source: Plant Reactome R-DEX-9608520; GO: abscisic acid homeostasis (GO:1902265)

Inferred computationally, by protein orthology, from the curated rice pathway; names of forms and residue numbers follow that pathway's proteins.

Part of: Hormone signaling, transport, and metabolism
Child pathways:
- Abscisic acid biosynthesis

Members (sub-pathways included) (20): Dexi2A01G0003250, Dexi2A01G0009770, Dexi2B01G0003070, Dexi2B01G0009090, Dexi9A01G0004030, Dexi9A01G0004040, Dexi9A01G0005790, Dexi9A01G0005800, Dexi9A01G0005830, Dexi9A01G0005840, Dexi9A01G0005860, Dexi9A01G0005880, Dexi9A01G0015270, Dexi9B01G0003720, Dexi9B01G0003730, Dexi9B01G0005520, Dexi9B01G0005530, Dexi9B01G0005570, Dexi9B01G0005600, Dexi9B01G0013240